Pathway: Fructose and mannose metabolism - Streptococcus parasuis
KEGG pathway spab00051
Organism: Streptococcus parasuis (Prokaryotes > Bacteria > Bacilli > Streptococcus)
Genes are placed on KEGG's reference pathway by orthology. The organism may not use every step.
Class: Metabolism > Carbohydrate metabolism

[Reactions]
* D-Fructose 6-phosphate <=> D-Mannose 6-phosphate. D-Mannose 6-phosphate <=> D-Fructose 6-phosphate (R00772, EC 5.3.1.8). Catalysed by mannose-6-phosphate isomerase: manA (KQ224_09450).
* D-Fructose => D-Fructose 6-phosphate. ATP + D-Fructose <=> ADP + D-Fructose 6-phosphate (R00760, EC 2.7.1.4). Catalysed by fructokinase: KQ224_04365.
* D-Fructose 6-phosphate => D-Fructose 1,6-bisphosphate. ATP + D-Fructose 6-phosphate <=> ADP + D-Fructose 1,6-bisphosphate (R00756, EC 2.7.1.11). Catalysed by 6-phosphofructokinase 1: pfkA (KQ224_02740).
* D-Fructose 1,6-bisphosphate <=> D-Glyceraldehyde 3-phosphate. D-Fructose 1,6-bisphosphate <=> Glycerone phosphate + D-Glyceraldehyde 3-phosphate (R01068, EC 4.1.2.13). Catalysed by fructose-bisphosphate aldolase, class II: KQ224_04680.
* D-Glyceraldehyde 3-phosphate <=> Glycerone phosphate (R01015, EC 5.3.1.1). Catalysed by triosephosphate isomerase (TIM): tpiA (KQ224_03505).
* D-Fructose 1-phosphate <=> Glycerone phosphate + D-Glyceraldehyde (R02568, EC 4.1.2.13). Catalysed by fructose-bisphosphate aldolase, class II: KQ224_04680.
* D-Fructose 1-phosphate => D-Fructose 1,6-bisphosphate. ATP + D-Fructose 1-phosphate <=> ADP + D-Fructose 1,6-bisphosphate (R13203, EC 2.7.1.56). Catalysed by 1-phosphofructokinase: pfkB (KQ224_00840).
* D-Fructose => D-Fructose 1-phosphate. Protein N(pi)-phospho-L-histidine + D-Fructose <=> Protein histidine + D-Fructose 1-phosphate (R03232, EC 2.7.1.202). Catalysed by fructose PTS system EIIBC or EIIC component: KQ224_00845.
* D-Mannose => D-Mannose 6-phosphate. Protein N(pi)-phospho-L-histidine + D-Mannose <=> Protein histidine + D-Mannose 6-phosphate (R02630, EC 2.7.1.191). Catalysed by mannose PTS system EIIAB component: KQ224_04230; mannose PTS system EIIC component: KQ224_04235; mannose PTS system EIID component: KQ224_04240.
* D-Mannitol 1-phosphate <=> Mannitol. D-Mannitol 1-phosphate + H2O <=> Mannitol + Orthophosphate (R02167, EC 3.1.3.22). Catalysed by mannitol-1-/sugar-/sorbitol-6-phosphatase: KQ224_01815.
